Protein lipoylation via exogenous pathway in Liquorilactobacillus oeni DSM 19972

Class: Protein modification. Proteins placed by automatic annotation (unreviewed entries).

Sub-pathway: protein N(6)-(lipoyl)lysine from lipoate
Step 1 of 2: lipoate--protein ligase (EC 6.3.1.20). Genes: FD46_GL001431 (A0A0R1MGJ8), FD46_GL000516 (A0A0R1MMD0)
  L-lysyl-[lipoyl-carrier protein] + (R)-lipoate + ATP = N(6)-[(R)-lipoyl]-L-lysyl-[lipoyl-carrier protein] + AMP + diphosphate + H(+) [RHEA:49288]
